L-phenylalanine biosynthesis in Pseudomonas kairouanensis

Class: Amino-acid biosynthesis. Proteins placed by automatic annotation (unreviewed entries).

Sub-pathway: phenylpyruvate from prephenate
Step 1 of 1: prephenate dehydratase (EC 4.2.1.51); chorismate mutase (EC 5.4.99.5). Genes: DYL59_02585 (A0A4Z0AYU6)
  prephenate + H(+) = 3-phenylpyruvate + CO2 + H2O [RHEA:21648]
  chorismate = prephenate [RHEA:13897]
